# Cysteine and methionine metabolism - Nitrosomonas europaea
KEGG pathway neu00270
Organism: Nitrosomonas europaea (Prokaryotes > Bacteria > Betaproteobacteria > Nitrosomonas)
Derived from the reference map by orthology, which does not show that the pathway is active here.
Class: Metabolism > Amino acid metabolism

## Methionine biosynthesis, aspartate => homoserine => methionine (module M00017, partly present)
1) L-Aspartate => 4-Phospho-L-aspartate. ATP + L-Aspartate <=> ADP + 4-Phospho-L-aspartate (R00480, EC 2.7.2.4). Catalysed by aspartate kinase: lysC (NE2132).
2) 4-Phospho-L-aspartate => L-Aspartate 4-semialdehyde. L-Aspartate 4-semialdehyde + Orthophosphate + NADP+ <=> 4-Phospho-L-aspartate + NADPH + H+ (R02291, EC 1.2.1.11). Catalysed by aspartate-semialdehyde dehydrogenase: asd (NE0689).
3) L-Aspartate 4-semialdehyde <=> L-Homoserine. L-Homoserine + NAD+ <=> L-Aspartate 4-semialdehyde + NADH + H+ (R01773, EC 1.1.1.3). Catalysed by homoserine dehydrogenase: NE2369. Alternatively: L-Homoserine + NADP+ <=> L-Aspartate 4-semialdehyde + NADPH + H+ (R01775, EC 1.1.1.3). Catalysed by homoserine dehydrogenase: NE2369.
4) L-Homoserine <=> O-Succinyl-L-homoserine. Succinyl-CoA + L-Homoserine <=> CoA + O-Succinyl-L-homoserine (R01777, EC 2.3.1.46). Catalysed by homoserine O-acetyltransferase/O-succinyltransferase: metX (NE2186).
5) O-Succinyl-L-homoserine => L-Cystathionine. Reaction R03260. No gene is listed for this step.
6) From the product of step 3: L-Homoserine => O-Phospho-L-homoserine. Reaction R01771. No gene is listed for this step.
7) O-Phospho-L-homoserine => L-Cystathionine. Reaction R13363. No gene is listed for this step.
8) L-Cystathionine => L-Homocysteine. L-Cystathionine + H2O <=> L-Homocysteine + Ammonia + Pyruvate (R01286, EC 4.4.1.13). Catalysed by cysteine-S-conjugate beta-lyase: PatB (NE2400).
9) L-Homocysteine => L-Methionine. 5-Methyltetrahydrofolate + L-Homocysteine <=> Tetrahydrofolate + L-Methionine (R00946, EC 2.1.1.13). Catalysed by 5-methyltetrahydrofolate--homocysteine methyltransferase: metH (NE1623). Alternatively: 5-Methyltetrahydropteroyltri-L-glutamate + L-Homocysteine <=> Tetrahydropteroyltri-L-glutamate + L-Methionine (R04405, EC 2.1.1.14). Catalysed by 5-methyltetrahydropteroyltriglutamate--homocysteine methyltransferase: metE (NE1436).

## Methionine degradation (module M00035, partly present)
1) L-Methionine => S-Adenosyl-L-methionine. Orthophosphate + Diphosphate + S-Adenosyl-L-methionine <=> ATP + L-Methionine + H2O (R00177, EC 2.5.1.6). Catalysed by S-adenosylmethionine synthetase: metK (NE0659).
2) S-Adenosyl-L-methionine => S-Adenosyl-L-homocysteine. Reaction R04858. No gene is listed for this step.
3) S-Adenosyl-L-homocysteine => L-Homocysteine. S-Adenosyl-L-homocysteine + H2O <=> Adenosine + L-Homocysteine (R00192, EC 3.13.2.1). Catalysed by adenosylhomocysteinase: ahcY (NE0660).
4) L-Serine + L-Homocysteine => L-Cystathionine. Reaction R01290. No gene is listed for this step.

## Further reactions
S-Adenosyl-L-methionine => S-Adenosylmethioninamine. S-Adenosyl-L-methionine + H+ <=> S-Adenosylmethioninamine + CO2 (R00178, EC 4.1.1.50). Catalysed by S-adenosylmethionine decarboxylase: NE0348.
S-Adenosylmethioninamine => 5'-Methylthioadenosine. S-Adenosylmethioninamine + Putrescine <=> 5'-Methylthioadenosine + Spermidine (R01920, EC 2.5.1.16). Catalysed by spermidine synthase: speE (NE0347).
5'-Methylthioadenosine => 5-Methylthio-D-ribose. 5'-Methylthioadenosine + H2O <=> Adenine + 5-Methylthio-D-ribose (R01401, EC 3.2.2.9). Catalysed by adenosylhomocysteine nucleosidase: NE1167.
5'-Methylthioadenosine => S-Methyl-5-thio-D-ribose 1-phosphate. 5'-Methylthioadenosine + Orthophosphate <=> Adenine + S-Methyl-5-thio-D-ribose 1-phosphate (R01402, EC 2.4.2.28). Catalysed by purine-nucleoside/S-methyl-5'-thioadenosine phosphorylase / adenosine deaminase: NE1654.
S-Adenosyl-L-homocysteine => S-Ribosyl-L-homocysteine. S-Adenosyl-L-homocysteine + H2O <=> S-Ribosyl-L-homocysteine + Adenine (R00194, EC 3.2.2.9). Catalysed by adenosylhomocysteine nucleosidase: NE1167.
L-Serine <=> O-Acetyl-L-serine. L-Serine + Acetyl-CoA <=> O-Acetyl-L-serine + CoA (R00586, EC 2.3.1.30). Catalysed by serine O-acetyltransferase: NE1695, NE0575.
Methanethiol => L-Methionine. O-Acetyl-L-homoserine + Methanethiol <=> L-Methionine + Acetate (R00651, EC 2.5.1.49). Catalysed by O-acetylhomoserine (thiol)-lyase: metY (NE1697).
5'-S-Methyl-5'-thioinosine => S-Methyl-5-thio-D-ribose 1-phosphate. 5'-S-Methyl-5'-thioinosine + Orthophosphate <=> Hypoxanthine + S-Methyl-5-thio-D-ribose 1-phosphate (R09668, EC 2.4.2.44). Catalysed by 5'-methylthioinosine phosphorylase: NE1754.
L-Homoserine => O-Acetyl-L-homoserine. Acetyl-CoA + L-Homoserine <=> CoA + O-Acetyl-L-homoserine (R01776, EC 2.3.1.31). Catalysed by homoserine O-acetyltransferase/O-succinyltransferase: metX.
O-Acetyl-L-homoserine => L-Homocysteine. O-Acetyl-L-homoserine + Hydrogen sulfide <=> L-Homocysteine + Acetate (R01287, EC 2.5.1.49). Catalysed by O-acetylhomoserine (thiol)-lyase: metY.
O-Acetyl-L-homoserine => L-Homocysteine. O-Acetyl-L-homoserine + Thiosulfate + Thioredoxin + H+ <=> L-Homocysteine + Sulfite + Thioredoxin disulfide + Acetate (R02026). Catalysed by O-acetylhomoserine (thiol)-lyase: metY.
2-Oxobutanoate <=> (S)-2-Aminobutanoate. (S)-2-Aminobutanoate + 2-Oxoglutarate <=> 2-Oxobutanoate + L-Glutamate (R10991, EC 2.6.1.42). Catalysed by branched-chain amino acid aminotransferase: ilvE (NE1893).
(S)-2-Aminobutanoate => gamma-L-Glutamyl-L-2-aminobutyrate. ATP + L-Glutamate + (S)-2-Aminobutanoate <=> ADP + Orthophosphate + gamma-L-Glutamyl-L-2-aminobutyrate (R10993, EC 6.3.2.2). Catalysed by glutamate---cysteine ligase: NE1294.
gamma-L-Glutamyl-L-2-aminobutyrate => Ophthalmate. ATP + gamma-L-Glutamyl-L-2-aminobutyrate + Glycine <=> ADP + Orthophosphate + Ophthalmate (R10994, EC 6.3.2.3). Catalysed by glutathione synthase: gshB (NE1295).
O-Succinyl-L-homoserine => L-Homocysteine. O-Succinyl-L-homoserine + Hydrogen sulfide <=> L-Homocysteine + Succinate (R01288, EC 2.5.1.-). Catalysed by O-succinylhomoserine sulfhydrylase: metZ (NE0700).
L-Cysteine <=> Pyruvate. L-Cysteine + H2O <=> Hydrogen sulfide + Pyruvate + Ammonia (R00782, EC 4.4.1.13). Catalysed by cysteine-S-conjugate beta-lyase: PatB.
3-Sulfino-L-alanine => 3-Sulfinylpyruvate. 3-Sulfino-L-alanine + 2-Oxoglutarate <=> 3-Sulfinylpyruvate + L-Glutamate (R02619, EC 2.6.1.1). Catalysed by aspartate aminotransferase: aatA (NE0786).
L-Cysteine <=> Mercaptopyruvate. L-Cysteine + 2-Oxoglutarate <=> Mercaptopyruvate + Glutamate (R00896, EC 2.6.1.1). Catalysed by aspartate aminotransferase: aatA.
L-Cysteate <=> 3-Sulfopyruvate. L-Cysteate + 2-Oxoglutarate <=> 3-Sulfopyruvate + L-Glutamate (R02433, EC 2.6.1.1). Catalysed by aspartate aminotransferase: aatA.
L-Cystine => Thiocysteine. L-Cystine + H2O <=> Pyruvate + Ammonia + Thiocysteine (R02408, EC 4.4.1.13). Catalysed by cysteine-S-conjugate beta-lyase: PatB.
L-Serine => Dehydroalanine. L-Serine <=> Dehydroalanine + H2O (R00590, EC 4.3.1.17). Catalysed by L-serine dehydratase: NE0380.
O-Phospho-L-serine <=> 3-Phosphonooxypyruvate. O-Phospho-L-serine + 2-Oxoglutarate <=> 3-Phosphonooxypyruvate + L-Glutamate (R04173, EC 2.6.1.52). Catalysed by phosphoserine aminotransferase: serC (NE0333).
3-Phosphonooxypyruvate <=> 3-Phospho-D-glycerate. 3-Phospho-D-glycerate + NAD+ <=> 3-Phosphonooxypyruvate + NADH + H+ (R01513, EC 1.1.1.95). Catalysed by D-3-phosphoglycerate dehydrogenase / 2-oxoglutarate reductase: NE0334, serA (NE1688).
O-Acetyl-L-serine => S-Sulfo-L-cysteine. O-Acetyl-L-serine + Thiosulfate <=> S-Sulfo-L-cysteine + Acetate (R03132, EC 2.5.1.144). Catalysed by S-sulfo-L-cysteine synthase (O-acetyl-L-serine-dependent): cysM (NE1443).
(2R)-3-Sulfolactate <=> 3-Sulfopyruvate. (2R)-3-Sulfolactate + NAD+ <=> 3-Sulfopyruvate + NADH + H+ (R07136, EC 1.1.1.37). Catalysed by malate dehydrogenase: NE0773.
